EMBL GEMs Bradyrhizobium erythrophlei GAS401: Glutamate metabolism
Organism: Bradyrhizobium erythrophlei GAS401
3 reactions and 6 genes.
The model file names no subsystems; reactions are grouped by the subsystem or pathway that their identifiers have in BiGG, VMH, KEGG or MetaCyc, so a group may be only a fragment of its pathway.

1. Glutamine synthetase, EC 6.3.1.2
   ATP + L-Glutamate + Ammonium => ADP + L-Glutamine + H+ + Phosphate  (cytosol)
   Genes: WP_072817939.1 or WP_072824144.1 or WP_072825306.1

2. Glutaminase, EC 6.3.5.5
   L-Glutamine + H2O => L-Glutamate + Ammonium  (cytosol)
   Genes: WP_072823832.1

3. Glutamate synthase (NADPH), EC 1.4.1.13
   2-Oxoglutarate + L-Glutamine + H+ + NADPH => 2 L-Glutamate + NADP+  (cytosol)
   Genes: WP_072820008.1 and WP_072820010.1

Genes: WP_072817939.1, WP_072824144.1, WP_072825306.1, WP_072823832.1, WP_072820008.1, WP_072820010.1